# Solute transport > carrier-mediated transport > MOP superfamily > MATE family > metabolite transporter (EDS5)

Organism: Dioscorea dumetorum
Source: MapMan bin assignment (PLAZA 5.0)

Genes assigned to this bin (1):
- DDU637G0069

Identifier: 24.2.4.1.2
Parent bin: Solute transport > carrier-mediated transport > MOP superfamily > MATE family
